Amino sugar and nucleotide sugar metabolism in unclassified Oscillospiraceae (metagenomic species pangenome msp_0932)
Subsystem of Gut microbiome atlas model msp_0932, a genome-scale metabolic model of unclassified Oscillospiraceae (metagenomic species pangenome msp_0932). It holds 18 reactions.
The model file names no subsystems; reactions are grouped by the subsystem or pathway that their identifiers have in BiGG, VMH, KEGG or MetaCyc, so a group may be only a fragment of its pathway.

reaction | equation | compartment | EC | gene rule | PMID
rxn00016: Hexosaminidase | H2O + Chitobiose → 2 N-Acetyl-D-glucosamine | cytosol | 3.2.1.52 | - | -
rxn01485: D-Glucosamine 1-phosphate 1,6-phosphomutase | D-Glucosamine1-phosphate ⇌ D-Glucosamine phosphate | cytosol | 5.4.2.10, 5.4.2.2 | - | -
rxn00552: D-Glucosamine-6-phosphate ketol-isomerase(deaminating) | H2O + D-Glucosamine phosphate ⇌ NH3 + D-fructose-6-phosphate | cytosol | 3.5.99.6 | - | -
rxn02943: CTP:N-acylneuraminate cytidylyltransferase | CTP + NeuNGc → PPi + CMP-NeuNGc | cytosol | 2.7.7.43 | - | -
rxn03064: N-Acetylneuraminate 9-phosphate pyruvate-lyase | H2O + Phosphoenolpyruvate + N-Acetylmannosamine 6-phosphate → Phosphate + H+ + N-Acetylneuraminate 9-phosphate | cytosol | 2.5.1.56, 2.5.1.57 | - | -
rxn03638: Acetyl-CoA:D-glucosamine-1-phosphate N-acetyltransferase | Acetyl-CoA + D-Glucosamine1-phosphate → CoA + H+ + N-Acetyl-D-glucosamine1-phosphate | cytosol | 2.3.1.157, 2.3.1.4 | - | -
rxn00293: UTP:N-acetyl-alpha-D-glucosamine-1-phosphate uridylyltransferase | UTP + N-Acetyl-D-glucosamine1-phosphate ⇌ PPi + UDP-N-acetylglucosamine | cytosol | 2.7.7.23 | - | -
rxn00297: UDP-N-acetyl-D-glucosamine 2-epimerase | UDP-N-acetylglucosamine ⇌ UDP-N-acetyl-D-mannosamine | cytosol | 5.1.3.14 | - | -
rxn01953 | H2O + UDP-N-acetyl-D-mannosamine → UDP + N-Acetyl-D-mannosamine | cytosol | 3.1.4.-, 5.1.3.14 | - | -
rxn01316: N-Acetylneuraminate pyruvate-lyase (pyruvate-phosphorylating) | H2O + Phosphoenolpyruvate + N-Acetyl-D-mannosamine → Phosphate + H+ + Neu5Ac | cytosol | 2.5.1.56, 4.1.3.19 | - | -
rxn00827: CTP:N-acylneuraminate cytidylyltransferase | CTP + Neu5Ac → PPi + CMP-N-acetylneuraminate | cytosol | 2.7.7.43 | - | -
rxn01322: N-Acetylneuraminate pyruvate-lyase | Neu5Ac ⇌ Pyruvate + N-Acetyl-D-mannosamine | cytosol | 4.1.3.3 | - | -
rxn02377: UDP-N-acetyl-D-mannosamine:NAD+ 1-oxidoreductase | H2O + 2 NAD + UDP-N-acetyl-D-mannosamine → 2 NADH + 3 H+ + UDP-N-acetyl-D-mannosaminouronate | cytosol | 1.1.1.- | - | -
rxn00461: Phosphoenolpyruvate:UDP-N-acetyl-D-glucosamine | UDP-N-acetylglucosamine + Phosphoenolpyruvate ⇌ Phosphate + H+ + UDP-N-acetylglucosamine enolpyruvate | cytosol | 2.5.1.7 | - | -
rxn02284: UDP-N-acetylmuramate:NADP+ oxidoreductase | NADH + H+ + UDP-N-acetylglucosamine enolpyruvate → NAD + UDP-MurNAc | cytosol | 1.1.1.158 | - | -
rxn02285: UDP-N-acetylmuramate:NADP+ oxidoreductase | NADPH + H+ + UDP-N-acetylglucosamine enolpyruvate → NADP + UDP-MurNAc | cytosol | 1.1.1.158 | - | -
rxn04703 | H2O + 2 NAD + UDP-N-acetyl-D-galactosamine → 2 NADH + 3 H+ + UDP-N-acetyl-D-galactosaminuronic acid | cytosol | 1.1.1.- | - | -
rxn07474 | 2-Oxoglutarate + UDP-L-Ara4N → L-Glutamate + UDP-L-Ara4O | cytosol | 2.6.1.- | - | -